L-tryptophan biosynthesis in Actinomycetospora cinnamomea

Class: Amino-acid biosynthesis. Proteins placed by automatic annotation (unreviewed entries).

Sub-pathway: L-tryptophan from chorismate
Step 1 of 5: anthranilate synthase (EC 4.1.3.27). Genes: trpE (C8D89_103227, A0A2U1FIA7)
  chorismate + L-glutamine = anthranilate + pyruvate + L-glutamate + H(+) [RHEA:21732]
Step 2 of 5: anthranilate phosphoribosyltransferase (EC 2.4.2.18). Genes: trpD (C8D89_107123, A0A2U1F9V3)
  N-(5-phospho-beta-D-ribosyl)anthranilate + diphosphate = 5-phospho-alpha-D-ribose 1-diphosphate + anthranilate [RHEA:11768]
Step 4 of 5: indole-3-glycerol-phosphate synthase (EC 4.1.1.48). Genes: trpC (C8D89_103225, A0A2U1FI91)
  1-(2-carboxyphenylamino)-1-deoxy-D-ribulose 5-phosphate + H(+) = (1S,2R)-1-C-(indol-3-yl)glycerol 3-phosphate + CO2 + H2O [RHEA:23476]
Step 5 of 5: tryptophan synthase (EC 4.2.1.20). Genes: trpB (C8D89_10399, A0A2U1FHW2), trpA (C8D89_103223, A0A2U1FI81), trpB (C8D89_103224, A0A2U1FI83)
  (1S,2R)-1-C-(indol-3-yl)glycerol 3-phosphate + L-serine = D-glyceraldehyde 3-phosphate + L-tryptophan + H2O [RHEA:10532]
